Pathway: Starch and sucrose metabolism - Deinococcus psychrotolerans
KEGG pathway dph00500
Organism: Deinococcus psychrotolerans (Prokaryotes > Bacteria > Deinococcota > Deinococcus)
Projected from a reference pathway through KEGG orthologs, so not all of it need apply to this organism.
Class: Metabolism > Carbohydrate metabolism

Trehalose biosynthesis, D-glucose-1P => trehalose (module M00565, complete in this genome):
Step 1: D-Glucose 1-phosphate => ADP-glucose. ATP + D-Glucose 1-phosphate <=> Diphosphate + ADP-glucose (R00948, EC 2.7.7.27). Catalysed by glucose-1-phosphate adenylyltransferase: glgC (EHF33_00060).
Step 2: ADP-glucose => Amylose. ADP-glucose + Amylose <=> ADP + Amylose (R02421, EC 2.4.1.21). Catalysed by starch synthase: EHF33_08275.
Step 3: Amylose <=> Starch (R02110, EC 2.4.1.18). Catalysed by 1,4-alpha-glucan branching enzyme: glgB (EHF33_06970).
Step 4: Starch => Maltodextrin. Starch + n H2O <=> (n+1) Maltodextrin (R11261, EC 3.2.1.68). Catalysed by isoamylase: glgX (EHF33_06655).
Step 5: Maltodextrin <=> 1-alpha-D-[(1->4)-alpha-D-Glucosyl](n-1)-alpha-D-glucopyranoside (R01824, EC 5.4.99.15). Catalysed by (1->4)-alpha-D-glucan 1-alpha-D-glucosylmutase: treY (EHF33_06665).
Step 6: 1-alpha-D-[(1->4)-alpha-D-Glucosyl](n-1)-alpha-D-glucopyranoside => alpha,alpha-Trehalose. 1-alpha-D-[(1->4)-alpha-D-Glucosyl](n-1)-alpha-D-glucopyranoside + H2O <=> alpha,alpha-Trehalose + Maltodextrin (R11256, EC 3.2.1.141). Catalysed by maltooligosyltrehalose trehalohydrolase: treZ (EHF33_06660).

Glycogen degradation, glycogen => glucose-6P (module M00855, complete in this genome):
Step 1: Starch => D-Glucose 1-phosphate. Starch + Orthophosphate <=> Amylose + D-Glucose 1-phosphate (R02111, EC 2.4.1.1). Catalysed by glycogen phosphorylase: EHF33_06220; 4-alpha-glucanotransferase: malQ (EHF33_08035); pullulanase: pulA (EHF33_11590).
Step 2: D-Glucose 1-phosphate <=> D-Glucose 6-phosphate (R08639, EC 5.4.2.2). Catalysed by phosphoglucomutase: EHF33_00805.

Further reactions:
* D-Glucose => D-Glucose 6-phosphate. ATP + D-Glucose <=> ADP + D-Glucose 6-phosphate (R00299, EC 2.7.1.2). Catalysed by glucokinase: EHF33_06380, EHF33_19360.
* D-Glucose 6-phosphate <=> D-Fructose 6-phosphate (R00771, EC 5.3.1.9). Catalysed by glucose-6-phosphate isomerase: EHF33_17035.
* Cellobiose => D-Glucose. Cellobiose + H2O <=> 2 D-Glucose (R00306, EC 3.2.1.21). Catalysed by beta-glucosidase: EHF33_17620, EHF33_18260; beta-glucosidase: EHF33_18265.
* 6-Phospho-beta-D-glucosyl-(1,4)-D-glucose => D-Glucose 6-phosphate + D-Glucose. 6-Phospho-beta-D-glucosyl-(1,4)-D-glucose + H2O <=> D-Glucose + D-Glucose 6-phosphate (R00839, EC 3.2.1.86). Catalysed by 6-phospho-beta-glucosidase: EHF33_17680.
* Cellodextrin => Cellobiose + D-Glucose. Cellodextrin + (n-2) H2O <=> (n-2) D-Glucose + Cellobiose (R02887, EC 3.2.1.21). Catalysed by beta-glucosidase: EHF33_17620, EHF33_18260; beta-glucosidase: EHF33_18265.
* Starch => D-Glucose. Starch + H2O <=> D-Glucose + Starch (R01790, EC 3.2.1.3). Catalysed by glucoamylase: EHF33_01990.
* Starch <=> Dextrin + Maltose (R02112, EC 3.2.1.1, 3.2.1.133). Catalysed by cyclomaltodextrinase / maltogenic alpha-amylase / neopullulanase: EHF33_04150; maltose alpha-D-glucosyltransferase / alpha-amylase: treS (EHF33_12630).
* Maltose => D-Glucose. Maltose + H2O <=> 2 D-Glucose (R00028, EC 3.2.1.20). Catalysed by alpha-glucosidase: EHF33_05150.
* Maltose <=> alpha,alpha-Trehalose (R01557, EC 5.4.99.16). Catalysed by maltose alpha-D-glucosyltransferase / alpha-amylase: treS.
* Maltose => D-Glucose + Amylose. Amylose + n D-Glucose <=> n Maltose (R05196, EC 2.4.1.25). Catalysed by 4-alpha-glucanotransferase: malQ.
* Dextrin => D-Glucose. Dextrin + H2O <=> D-Glucose + Dextrin (R01791, EC 3.2.1.10, 3.2.1.3). Catalysed by glucoamylase: EHF33_01990; oligo-1,6-glucosidase: EHF33_17015.
* Cyclomaltodextrin => Maltodextrin. Cyclomaltodextrin + H2O <=> Maltodextrin (R03122, EC 3.2.1.54). Catalysed by cyclomaltodextrinase / maltogenic alpha-amylase / neopullulanase: EHF33_04150.
* Maltodextrin => Maltose. Maltodextrin + H2O <=> Maltose (R11262, EC 3.2.1.1, 3.2.1.133). Catalysed by cyclomaltodextrinase / maltogenic alpha-amylase / neopullulanase: EHF33_04150; maltose alpha-D-glucosyltransferase / alpha-amylase: treS.
* Sucrose => D-Glucose + D-Fructose. Sucrose + H2O <=> D-Fructose + D-Glucose (R00801, EC 3.2.1.10, 3.2.1.20). Catalysed by oligo-1,6-glucosidase: EHF33_17015; alpha-glucosidase: EHF33_05150.
* D-Fructose => D-Fructose 6-phosphate. ATP + D-Fructose <=> ADP + D-Fructose 6-phosphate (R00760, EC 2.7.1.4). Catalysed by fructokinase: EHF33_02085.
* Sucrose => D-Fructose + Amylose. Sucrose + Amylose <=> D-Fructose + Amylose (R01823, EC 2.4.1.4). Catalysed by amylosucrase: EHF33_05715.
* Isomaltose => D-Glucose. Isomaltose + H2O <=> alpha-D-Glucose + D-Glucose (R01718, EC 3.2.1.10). Catalysed by oligo-1,6-glucosidase: EHF33_17015.
* beta-D-Glucoside => D-Glucose. beta-D-Glucoside + H2O <=> D-Glucose + ROH (R03527, EC 3.2.1.21). Catalysed by beta-glucosidase: EHF33_17620, EHF33_18260; beta-glucosidase: EHF33_18265.

Modules complete in this genome:
* Trehalose biosynthesis, D-glucose-1P => trehalose (M00565)
* Glycogen degradation, glycogen => glucose-6P (M00855)
* Glycogen biosynthesis, glucose-1P => glycogen/starch (M00854)
